Organism: Sediminibacterium ginsengisoli. Proteins placed by automatic annotation (unreviewed entries).

Sub-pathway: malonyl-CoA from acetyl-CoA
Step 1 of 1: biotin carboxylase (EC 6.3.4.14). Genes: SAMN04488132_10727 (A0A1T4PY24)
  N(6)-biotinyl-L-lysyl-[protein] + hydrogencarbonate + ATP = N(6)-carboxybiotinyl-L-lysyl-[protein] + ADP + phosphate + H(+) [RHEA:13501]
Step 1 of 1: acetyl-CoA carboxytransferase (EC 2.1.3.15). Genes: accD (SAMN04488132_102508, A0A1T4LIA6), accA (SAMN04488132_109151, A0A1T4QX60)
  N(6)-carboxybiotinyl-L-lysyl-[protein] + acetyl-CoA = N(6)-biotinyl-L-lysyl-[protein] + malonyl-CoA [RHEA:54728]

Pathway: malonyl-CoA biosynthesis (lipid metabolism) in Sediminibacterium ginsengisoli.
